Organism: Dielma fastidiosa. Proteins placed by automatic annotation (unreviewed entries).

Sub-pathway: phenylpyruvate from prephenate
Step 1 of 1: prephenate dehydratase (EC 4.2.1.51); chorismate mutase (EC 5.4.99.5). Genes: DES51_10273 (A0A318KYZ0)
  prephenate + H(+) = 3-phenylpyruvate + CO2 + H2O [RHEA:21648]
  chorismate = prephenate [RHEA:13897]

Pathway: L-phenylalanine biosynthesis (amino-acid biosynthesis) in Dielma fastidiosa.
